Organism: Collimonas fungivorans Ter331. Proteins placed by automatic annotation (unreviewed entries).

Sub-pathway: UMP from uracil
Step 1 of 1: uracil phosphoribosyltransferase (EC 2.4.2.9). Genes: upp (CFU_1510, G0ABD6)
  UMP + diphosphate = 5-phospho-alpha-D-ribose 1-diphosphate + uracil [RHEA:13017]

Pathway: UMP biosynthesis via salvage pathway (pyrimidine metabolism) in Collimonas fungivorans Ter331.
